KBase model GCF_000230715.2: Riboflavin metabolism
Organism: Natronobacterium gregoryi SP2
9 reactions and 4 genes.
The model file names no subsystems; reactions are grouped by the subsystem or pathway that their identifiers have in BiGG, VMH, KEGG or MetaCyc, so a group may be only a fragment of its pathway.

- D-Ribulose5-phosphate → Formate + H+ + 3-4-dihydroxy-2-butanone4-phosphate in the cytosol. D-ribulose 5-phosphate formate-lyase (L-3,4-dihydroxybutan-2-one 4-phosphate-forming) (EC 4.1.99.12), encoded by ribB.
- 4--1-D-Ribitylamino-5-aminouracil + 3-4-dihydroxy-2-butanone4-phosphate ⇌ 2 H2O + Phosphate + H+ + 6-7-Dimethyl-8--1-D-ribityllumazine in the cytosol. 5-amino-6-(D-ribitylamino)uracil butanedionetransferase (EC 2.5.1.78), encoded by ribH.
- H+ + 2 6-7-Dimethyl-8--1-D-ribityllumazine → Riboflavin + 4--1-D-Ribitylamino-5-aminouracil in the cytosol. 6,7-Dimethyl-8-(1-D-ribityl)lumazine:6,7-dimethyl-8-(1-D-ribityl)lumazine 2,3-butanediyltransferase (EC 2.5.1.9), encoded by NATGR_RS05605.
- ATP + Riboflavin → ADP + FMN + H+ in the cytosol. ATP:riboflavin 5'-phosphotransferase (EC 2.7.1.26), no gene assigned.
- ATP + FMN → PPi + FAD in the cytosol. ATP:FMN adenylyltransferase (EC 2.7.7.2), no gene assigned.
- NADP + 5-Amino-6--5-phosphoribitylaminouracil ⇌ NADPH + H+ + 5-Amino-6--5-phosphoribosylaminouracil in the cytosol. 5-amino-6-(5-phosphoribitylamino)uracil:NADP+ 1'-oxidoreductase (EC 1.1.1.193), encoded by NATGR_RS13650.
- 3 H2O + GTP → PPi + Formate + 3 H+ + 2,5-Diamino-6-(5'-phosphoribosylamino)-4-pyrimidineone in the cytosol. GTP 7,8-8,9-dihydrolase (diphosphate-forming) (EC 3.5.4.25), no gene assigned.
- H2O + H+ + 2,5-Diamino-6-(5'-phosphoribosylamino)-4-pyrimidineone → NH3 + 5-Amino-6--5-phosphoribosylaminouracil in the cytosol. 2,5-Diamino-6-hydroxy-4-(5-phosphoribosylamino)-pyrimidine 2-aminohydrolase (EC 3.5.4.26), encoded by NATGR_RS13650.
- H2O + 5-Amino-6--5-phosphoribitylaminouracil → Phosphate + 4--1-D-Ribitylamino-5-aminouracil in the cytosol. pyrimidine phosphatase (EC 3.1.3.-, 3.1.3.104), no gene assigned.